Osmoregulated periplasmic glucan (OPG) biosynthesis in Leptospira meyeri

Class: Glycan metabolism. Proteins placed by automatic annotation (unreviewed entries).

Other members. Genes: CLV96_3155 (A0A4R8MTC7)
